Tetrahydrofolate biosynthesis in Rhodococcus spelaei

Class: Cofactor biosynthesis. Proteins placed by automatic annotation (unreviewed entries).

Sub-pathway: 2-amino-4-hydroxy-6-hydroxymethyl-7,8-dihydropteridine diphosphate from 7,8-dihydroneopterin triphosphate
Step 3 of 4: dihydroneopterin aldolase (EC 4.1.2.25); 7,8-dihydroneopterin oxygenase (EC 1.13.11.81). Genes: folB (FK531_03045, A0A541BRT8)
  7,8-dihydroneopterin = 6-hydroxymethyl-7,8-dihydropterin + glycolaldehyde [RHEA:10540]
  7,8-dihydroneopterin + O2 = 7,8-dihydroxanthopterin + glycolaldehyde + formate + H(+) [RHEA:45332]
Step 4 of 4: 2-amino-4-hydroxy-6-hydroxymethyldihydropteridine diphosphokinase (EC 2.7.6.3). Genes: folK (FK531_03050, A0A541BRU3)
  6-hydroxymethyl-7,8-dihydropterin + ATP = (7,8-dihydropterin-6-yl)methyl diphosphate + AMP + H(+) [RHEA:11412]

Sub-pathway: 5,6,7,8-tetrahydrofolate from 7,8-dihydrofolate
Step 1 of 1: dihydrofolate reductase (EC 1.5.1.3). Genes: FK531_05410 (A0A541BP80)
  (6S)-5,6,7,8-tetrahydrofolate + NADP(+) = 7,8-dihydrofolate + NADPH + H(+) [RHEA:15009]

Not placed at a step:
Other members. Genes: folP (FK531_20700, A0A541AZN6)
